# Vitamin B6 metabolism - Lignipirellula cremea
KEGG pathway lcre00750
Organism: Lignipirellula cremea (Prokaryotes > Bacteria > Planctomycetota > Lignipirellula)
Genes are placed on KEGG's reference pathway by orthology. The organism may not use every step.
Class: Metabolism > Metabolism of cofactors and vitamins

Pyridoxal phosphate biosynthesis, erythrose-4P => pyridoxal-P (module M00124, partly present)
Step 1: D-Erythrose 4-phosphate <=> 4-Phospho-D-erythronate. Reaction R01825. No gene is listed for this step.
Step 2: 4-Phospho-D-erythronate <=> 2-Oxo-3-hydroxy-4-phosphobutanoate. Reaction R04210. No gene is listed for this step.
Step 3: 2-Oxo-3-hydroxy-4-phosphobutanoate <=> O-Phospho-4-hydroxy-L-threonine. O-Phospho-4-hydroxy-L-threonine + 2-Oxoglutarate <=> 2-Oxo-3-hydroxy-4-phosphobutanoate + L-Glutamate (R05085, EC 2.6.1.52). Catalysed by phosphoserine aminotransferase: serC (Pla8534_14480).
Step 4: O-Phospho-4-hydroxy-L-threonine => 2-Amino-3-oxo-4-phosphonooxybutyrate. O-Phospho-4-hydroxy-L-threonine + NAD+ <=> 2-Amino-3-oxo-4-phosphonooxybutyrate + NADH + H+ (R05681, EC 1.1.1.262). Catalysed by 4-hydroxythreonine-4-phosphate dehydrogenase: pdxA (Pla8534_35370).
Step 5: 2-Amino-3-oxo-4-phosphonooxybutyrate => 3-Amino-2-oxopropyl phosphate. 2-Amino-3-oxo-4-phosphonooxybutyrate <=> 3-Amino-2-oxopropyl phosphate + CO2 (R07406, EC 1.1.1.262). Catalysed by 4-hydroxythreonine-4-phosphate dehydrogenase: pdxA.
Step 6: 3-Amino-2-oxopropyl phosphate => Pyridoxine phosphate. 3-Amino-2-oxopropyl phosphate + 1-Deoxy-D-xylulose 5-phosphate <=> Pyridoxine phosphate + Orthophosphate + 2 H2O (R05838, EC 2.6.99.2). Catalysed by pyridoxine 5-phosphate synthase: pdxJ (Pla8534_24770).
Step 7: Pyridoxine phosphate => Pyridoxal phosphate. Reaction R00278. No gene is listed for this step.

Further reactions
  O-Phospho-4-hydroxy-L-threonine => 4-Hydroxy-L-threonine. O-Phospho-4-hydroxy-L-threonine + H2O <=> 4-Hydroxy-L-threonine + Orthophosphate (R05086, EC 4.2.3.1). Catalysed by threonine synthase: thrC (Pla8534_20460).
  Pyridoxine <=> Pyridoxal. Pyridoxine + NADP+ <=> Pyridoxal + NADPH + H+ (R01708, EC 1.1.1.65). Catalysed by pyridoxine 4-dehydrogenase: ydbC (Pla8534_39700).
